Pathway: Protein export - Ketobacter alkanivorans
KEGG pathway kak03060
Organism: Ketobacter alkanivorans (Prokaryotes > Bacteria > other Gammaproteobacteria > Ketobacter)
The steps and any description are KEGG's general ones. This genome's genes are matched to them by orthology.
Class: Genetic Information Processing > Folding, sorting and degradation

[Genes]
* Kalk_06245: preprotein translocase subunit SecY [K03076]
* secE (Kalk_06410): preprotein translocase subunit SecE [K03073]
* Kalk_06840: preprotein translocase subunit SecG [K03075]
* secD (Kalk_05505): protein translocase subunit SecD [K03072]
* secF (Kalk_05500): protein translocase subunit SecF [K03074]
* Kalk_05510: preprotein translocase subunit YajC [K03210]
* Kalk_11820: membrane protein insertase YidC [K03217]
* Kalk_17465: preprotein translocase subunit SecA [K03070; EC 7.4.2.8]
* Kalk_08440: protein-export chaperone SecB [K03071]
* Kalk_05205: signal recognition particle protein [K03106; EC 3.6.5.4]
* ffs (Kalk_20440): signal recognition particle sRNA small type [K01983]
* Kalk_12675: signal recognition particle-docking protein FtsY [K03110]
* Kalk_07400: twin-arginine translocase subunit TatA [K03116]
* tatB (Kalk_07405): twin-arginine translocase subunit TatB [K03117]
* tatC (Kalk_07410): twin-arginine translocase subunit TatC [K03118]
* lepB (Kalk_04850): signal peptidase I [K03100; EC 3.4.21.89]
* Kalk_05815: signal peptidase II [K03101; EC 3.4.23.36]
